Thiamine metabolism - Mycolicibacterium fallax
KEGG pathway mfx00730
Organism: Mycolicibacterium fallax (Prokaryotes > Bacteria > Actinomycetota > Mycolicibacterium)
Genes are placed on KEGG's reference pathway by orthology. The organism may not use every step.
Class: Metabolism > Metabolism of cofactors and vitamins

Thiamine biosynthesis, prokaryotes, AIR (+ DXP/glycine) => TMP/TPP (module M00895, partly present)
(1) Sulfur-carrier protein => Adenylyl-[sulfur-carrier protein]. Reaction R07459. No gene is listed for this step.
(2) Adenylyl-[sulfur-carrier protein] => Thiocarboxy-[sulfur-carrier protein]. Reaction R07461. No gene is listed for this step.
(3) New starting compound: Glycine => Iminoglycine. Glycine + Oxygen <=> Iminoglycine + Hydrogen peroxide (R07463, EC 1.4.3.19). Catalysed by glycine oxidase: thiO (MFAL_23180).
(4) 1-Deoxy-D-xylulose 5-phosphate + Iminoglycine + Thiocarboxy-[sulfur-carrier protein] => 2-[(2R,5Z)-2-Carboxy-4-methylthiazol-5(2H)-ylidene]ethyl phosphate. 1-Deoxy-D-xylulose 5-phosphate + Iminoglycine + Thiocarboxy-[sulfur-carrier protein] <=> 2-[(2R,5Z)-2-Carboxy-4-methylthiazol-5(2H)-ylidene]ethyl phosphate + Sulfur-carrier protein + 2 H2O (R10247, EC 2.8.1.10). Catalysed by thiazole synthase: thiG (MFAL_23160).
(5) 2-[(2R,5Z)-2-Carboxy-4-methylthiazol-5(2H)-ylidene]ethyl phosphate => 2-(2-Carboxy-4-methylthiazol-5-yl)ethyl phosphate. Reaction R09977. No gene is listed for this step.
(6) New starting compound: Aminoimidazole ribotide => 4-Amino-2-methyl-5-(phosphooxymethyl)pyrimidine. Aminoimidazole ribotide + S-Adenosyl-L-methionine <=> 4-Amino-2-methyl-5-(phosphooxymethyl)pyrimidine + 5'-Deoxyadenosine + L-Methionine + Formate + CO (R03472, EC 4.1.99.17). Catalysed by phosphomethylpyrimidine synthase: thiC (MFAL_23050).
(7) 4-Amino-2-methyl-5-(phosphooxymethyl)pyrimidine => 4-Amino-5-hydroxymethyl-2-methylpyrimidine diphosphate. ATP + 4-Amino-2-methyl-5-(phosphooxymethyl)pyrimidine <=> ADP + 4-Amino-5-hydroxymethyl-2-methylpyrimidine diphosphate (R04509, EC 2.7.4.7). Catalysed by hydroxymethylpyrimidine/phosphomethylpyrimidine kinase: thiD (MFAL_23060).
(8) 4-Amino-5-hydroxymethyl-2-methylpyrimidine diphosphate + 2-(2-Carboxy-4-methylthiazol-5-yl)ethyl phosphate => Thiamin monophosphate. 4-Amino-5-hydroxymethyl-2-methylpyrimidine diphosphate + 2-(2-Carboxy-4-methylthiazol-5-yl)ethyl phosphate <=> Thiamin monophosphate + Diphosphate + CO2 (R10712, EC 2.5.1.3). Catalysed by thiamine-phosphate pyrophosphorylase: thiE (MFAL_23200).
(9) Thiamin monophosphate => Thiamin diphosphate. ATP + Thiamin monophosphate <=> ADP + Thiamin diphosphate (R00617, EC 2.7.4.16). Catalysed by thiamine-monophosphate kinase: thiL (MFAL_02260).

Thiamine salvage pathway, HMP/HET => TMP (module M00899, partly present)
(1) 5-(2-Hydroxyethyl)-4-methylthiazole => 4-Methyl-5-(2-phosphooxyethyl)thiazole. Reaction R04448. No gene is listed for this step.
(2) New starting compound: 4-Amino-5-hydroxymethyl-2-methylpyrimidine => 4-Amino-2-methyl-5-(phosphooxymethyl)pyrimidine. ATP + 4-Amino-5-hydroxymethyl-2-methylpyrimidine <=> ADP + 4-Amino-2-methyl-5-(phosphooxymethyl)pyrimidine (R03471, EC 2.7.1.49). Catalysed by hydroxymethylpyrimidine/phosphomethylpyrimidine kinase: thiD.
(3) 4-Amino-2-methyl-5-(phosphooxymethyl)pyrimidine => 4-Amino-5-hydroxymethyl-2-methylpyrimidine diphosphate. Reaction R04509 (thiD), as in step 7 of module M00895.
(4) 4-Amino-5-hydroxymethyl-2-methylpyrimidine diphosphate + 4-Methyl-5-(2-phosphooxyethyl)thiazole => Thiamin monophosphate. 4-Amino-5-hydroxymethyl-2-methylpyrimidine diphosphate + 4-Methyl-5-(2-phosphooxyethyl)thiazole <=> Diphosphate + Thiamin monophosphate (R03223, EC 2.5.1.3). Catalysed by thiamine-phosphate pyrophosphorylase: thiE.

Further reactions
Thiamin diphosphate => Thiamin triphosphate. Thiamin diphosphate + ADP <=> Thiamin triphosphate + AMP (R11319, EC 2.7.4.3). Catalysed by adenylate kinase: adk (MFAL_20850).
Thiamine => 4-Amino-5-hydroxymethyl-2-methylpyrimidine + 5-(2-Hydroxyethyl)-4-methylthiazole. Thiamine + H2O <=> 4-Amino-5-hydroxymethyl-2-methylpyrimidine + 5-(2-Hydroxyethyl)-4-methylthiazole + H+ (R02133, EC 3.5.99.2). Catalysed by thiaminase (transcriptional activator TenA): MFAL_09930.
4-Amino-5-aminomethyl-2-methylpyrimidine => 4-Amino-5-hydroxymethyl-2-methylpyrimidine. 4-Amino-5-aminomethyl-2-methylpyrimidine + H2O <=> 4-Amino-5-hydroxymethyl-2-methylpyrimidine + Ammonia (R09993, EC 3.5.99.2). Catalysed by thiaminase (transcriptional activator TenA): MFAL_09930.
D-Glyceraldehyde 3-phosphate + Pyruvate => 1-Deoxy-D-xylulose 5-phosphate. Pyruvate + D-Glyceraldehyde 3-phosphate <=> 1-Deoxy-D-xylulose 5-phosphate + CO2 (R05636, EC 2.2.1.7). Catalysed by 1-deoxy-D-xylulose-5-phosphate synthase: dxs (MFAL_04790).
[Enzyme]-cysteine + L-Cysteine => [Enzyme]-S-sulfanylcysteine. [Enzyme]-cysteine + L-Cysteine <=> [Enzyme]-S-sulfanylcysteine + L-Alanine (R07460, EC 2.8.1.7). Catalysed by cysteine desulfurase: MFAL_15830.

Other genes on the map
MFAL_18900: ribosome small subunit-dependent GTPase
